Organism: Actinoplanes lutulentus. Proteins placed by automatic annotation (unreviewed entries).

Member: ribonucleoside-diphosphate reductase (EC 1.17.4.1). Genes: B0I29_101654 (A0A327ZLD8), B0I29_101655 (A0A327ZPK6)
  a 2'-deoxyribonucleoside 5'-diphosphate + [thioredoxin]-disulfide + H2O = a ribonucleoside 5'-diphosphate + [thioredoxin]-dithiol [RHEA:23252]

Pathway: DNA replication (genetic information processing) in Actinoplanes lutulentus.
